One subsystem of 595468.4 (emmamglass/ProbioticsAndWomensHealth), a genome-scale metabolic model of Gleimia hominis: 9 reactions and 15 genes.
The model file names no subsystems; reactions are grouped by the subsystem or pathway that their identifiers have in BiGG, VMH, KEGG or MetaCyc, so a group may be only a fragment of its pathway.
The model names genes by KEGG entries, such as tpyo:X956_09100. These are probably homologs, not this organism's own genes.

1. 2,3-cis-polyol(DPN) dehydrogenase (C3-5), EC 1.1.1.9
   Xylitol + NAD ⇌ D-Lyxulose + NADH + H+  (cytosol)
   Genes: tpyo:X956_09100 or flh:EJ997_07445

2. Xylulokinase, EC 2.7.1.17
   ATP + D-Lyxulose ⇌ D-Xylulose5-phosphate + ADP + H+  (cytosol)
   Genes: tpy:CQ11_09210 or flh:EJ997_12615 or tpy:CQ11_09090 or pbo:PACID_00960

3. L-ribulose-5-phosphate 4-epimerase, EC 5.1.3.4
   L-ribulose-5-phosphate ⇌ D-Xylulose5-phosphate  (cytosol)
   Genes: asg:FB03_00030 or bfa:Bfae_29510

4. D-xylose aldose-ketose-isomerase, EC 5.3.1.5
   alpha-D-Xylose ⇌ D-Lyxulose  (cytosol)
   Genes: amy:ADJ76_07965

5. GALU, EC 2.7.7.9
   UTP + Glucose-1-phosphate ⇌ UDP-glucose + PPi  (cytosol)
   Genes: tbw:NCTC13354_01738

6. ATP:D-ribulose 5-phosphotransferase, EC 2.7.1.16
   alpha-D-Ribulose + ATP ⇌ ADP + H+ + D-Ribulose5-phosphate  (cytosol)
   Genes: lpl:lp_3556 or flh:EJ997_07530 or lne:FZC33_16580

7. 2-Dehydro-3-Deoxy-D-Pentonate Glycolaldehyde-Lyase (Pyruvate-Forming), EC 4.1.2.28
   2-Dehydro-3-deoxy-D-xylonate ⇌ Pyruvate + Glycolaldehyde  (cytosol)
   Genes: bbrc:B7019_1471

8. L-Arabinose aldose-ketose-isomerase, EC 5.3.1.4
   alpha-L-Arabinose ⇌ L-Ribulose  (cytosol)
   Genes: asg:FB03_00035

9. ATP:L-ribulose 5-phosphotransferase, EC 2.7.1.16
   L-Ribulose + ATP ⇌ L-ribulose-5-phosphate + ADP + H+  (cytosol)
   Genes: lpl:lp_3556 or flh:EJ997_07530

Genes: tpyo:X956_09100, flh:EJ997_07445, tpy:CQ11_09210, flh:EJ997_12615, tpy:CQ11_09090, pbo:PACID_00960, tbw:NCTC13354_01738, lpl:lp_3556, flh:EJ997_07530, lne:FZC33_16580, amy:ADJ76_07965, bbrc:B7019_1471, asg:FB03_00035, asg:FB03_00030, bfa:Bfae_29510

Subsystem: Pentose and glucuronate interconversions